TCA cycle in Candidatus Pristimantibacillus lignocellulolyticus

Genome GCA_023639215.1 (Bacilli); 11 of 16 orthologous groups present.

- GltA, Citrate synthase (COG0372; EC 2.3.3.16): NAG76_13410 (URN92841.1, 370 aa)
- AcnA, Aconitase A (COG1048; EC 4.2.1.3): NAG76_02630 (URN95172.1, 904 aa)
- Icd, Isocitrate dehydrogenase (COG0538; EC 1.1.1.42): NAG76_13415 (URN92842.1, 431 aa)
- LeuB, Isocitrate dehydrogenase (COG0473; EC 1.1.1.42): NAG76_13070 (URN92776.1, 359 aa)
- SucA, 2-oxoglutarate dehydrogenase complex, dehydrogenase (E1) component (COG0567; EC 1.2.4.2): NAG76_13085 (URN92779.1, 969 aa)
- SucD, Succinyl-CoA synthetase, alpha subunit (COG0074; EC 6.2.1.5): NAG76_16370 (URN93395.1, 310 aa)
- SucC, Succinyl-CoA synthetase, beta subunit (COG0045; EC 6.2.1.5): NAG76_16365 (URN93394.1, 386 aa)
- SdhA, Succinate dehydrogenase, flavoprotein subunit (COG1053; EC 1.3.5.1): NAG76_00410 (URN94759.1, 585 aa), NAG76_22800 (URN94610.1, 565 aa)
- SdhB/FrdB, Succinate dehydrogenase, Fe-S protein subunit (COG0479; EC 1.3.5.1): NAG76_00405 (URN94758.1, 254 aa)
- FumC, Fumarase hydratase, class II (COG0114; EC 4.2.1.2): NAG76_02875 (URN96747.1, 461 aa)
- Mdh, Malate dehydrogenase (COG0039; EC 1.1.1.37): NAG76_04405 (URN95505.1, 311 aa), NAG76_13420 (URN92843.1, 317 aa)
Not found in this genome: AcnB (COG1049), IcdM (COG2838), TtdA (COG1951), FumA (COG1838), AllD (COG2055)
